Pathway: Purine metabolism - Bacillus altitudinis
KEGG pathway balt00230
Organism: Bacillus altitudinis (Prokaryotes > Bacteria > Bacilli > Bacillus)
Derived from the reference map by orthology, which does not show that the pathway is active here.
Class: Metabolism > Nucleotide metabolism

[De novo purine biosynthesis, PRPP + glutamine => IMP (module M00048, complete in this genome)]
(1) 5-Phospho-alpha-D-ribose 1-diphosphate + L-Glutamine => 5-Phosphoribosylamine. 5-Phosphoribosylamine + Diphosphate + L-Glutamate <=> L-Glutamine + 5-Phospho-alpha-D-ribose 1-diphosphate + H2O (R01072, EC 2.4.2.14). Catalysed by amidophosphoribosyltransferase: CFN77_03305.
(2) 5-Phosphoribosylamine => 5'-Phosphoribosylglycinamide. ATP + 5-Phosphoribosylamine + Glycine <=> ADP + Orthophosphate + 5'-Phosphoribosylglycinamide (R04144, EC 6.3.4.13). Catalysed by phosphoribosylamine---glycine ligase: purD (CFN77_03325).
(3) 5'-Phosphoribosylglycinamide => 5'-Phosphoribosyl-N-formylglycinamide. 10-Formyltetrahydrofolate + 5'-Phosphoribosylglycinamide <=> Tetrahydrofolate + 5'-Phosphoribosyl-N-formylglycinamide (R04325, EC 2.1.2.2). Catalysed by phosphoribosylglycinamide formyltransferase 1: purN (CFN77_03315).
(4) 5'-Phosphoribosyl-N-formylglycinamide => 2-(Formamido)-N1-(5'-phosphoribosyl)acetamidine. ATP + 5'-Phosphoribosyl-N-formylglycinamide + L-Glutamine + H2O <=> ADP + Orthophosphate + 2-(Formamido)-N1-(5'-phosphoribosyl)acetamidine + L-Glutamate (R04463, EC 6.3.5.3). Catalysed by phosphoribosylformylglycinamidine synthase subunit PurS: purS (CFN77_03290); phosphoribosylformylglycinamidine synthase subunit PurQ / glutaminase: purQ (CFN77_03295); phosphoribosylformylglycinamidine synthase subunit PurL: purL (CFN77_03300).
(5) 2-(Formamido)-N1-(5'-phosphoribosyl)acetamidine => Aminoimidazole ribotide. ATP + 2-(Formamido)-N1-(5'-phosphoribosyl)acetamidine <=> ADP + Orthophosphate + Aminoimidazole ribotide (R04208, EC 6.3.3.1). Catalysed by phosphoribosylformylglycinamidine cyclo-ligase: CFN77_03310.
(6) Aminoimidazole ribotide => 5-Carboxyamino-1-(5-phospho-D-ribosyl)imidazole. ATP + Aminoimidazole ribotide + HCO3- <=> ADP + Orthophosphate + 5-Carboxyamino-1-(5-phospho-D-ribosyl)imidazole (R07404, EC 6.3.4.18). Catalysed by 5-(carboxyamino)imidazole ribonucleotide synthase: purK (CFN77_03275).
(7) 5-Carboxyamino-1-(5-phospho-D-ribosyl)imidazole <=> 1-(5-Phospho-D-ribosyl)-5-amino-4-imidazolecarboxylate (R07405, EC 5.4.99.18). Catalysed by 5-(carboxyamino)imidazole ribonucleotide mutase: purE (CFN77_03270).
(8) 1-(5-Phospho-D-ribosyl)-5-amino-4-imidazolecarboxylate <=> 1-(5'-Phosphoribosyl)-5-amino-4-(N-succinocarboxamide)-imidazole. ATP + 1-(5-Phospho-D-ribosyl)-5-amino-4-imidazolecarboxylate + L-Aspartate <=> ADP + Orthophosphate + 1-(5'-Phosphoribosyl)-5-amino-4-(N-succinocarboxamide)-imidazole (R04591, EC 6.3.2.6). Catalysed by phosphoribosylaminoimidazole-succinocarboxamide synthase: CFN77_03285.
(9) 1-(5'-Phosphoribosyl)-5-amino-4-(N-succinocarboxamide)-imidazole <=> 1-(5'-Phosphoribosyl)-5-amino-4-imidazolecarboxamide. 1-(5'-Phosphoribosyl)-5-amino-4-(N-succinocarboxamide)-imidazole <=> Fumarate + 1-(5'-Phosphoribosyl)-5-amino-4-imidazolecarboxamide (R04559, EC 4.3.2.2). Catalysed by adenylosuccinate lyase: purB (CFN77_03280).
(10) 1-(5'-Phosphoribosyl)-5-amino-4-imidazolecarboxamide => 1-(5'-Phosphoribosyl)-5-formamido-4-imidazolecarboxamide. 10-Formyltetrahydrofolate + 1-(5'-Phosphoribosyl)-5-amino-4-imidazolecarboxamide <=> Tetrahydrofolate + 1-(5'-Phosphoribosyl)-5-formamido-4-imidazolecarboxamide (R04560, EC 2.1.2.3). Catalysed by phosphoribosylaminoimidazolecarboxamide formyltransferase / IMP cyclohydrolase: purH (CFN77_03320).
(11) 1-(5'-Phosphoribosyl)-5-formamido-4-imidazolecarboxamide <=> IMP. IMP + H2O <=> 1-(5'-Phosphoribosyl)-5-formamido-4-imidazolecarboxamide (R01127, EC 3.5.4.10). Catalysed by phosphoribosylaminoimidazolecarboxamide formyltransferase / IMP cyclohydrolase: purH.

[Guanine ribonucleotide biosynthesis, IMP => GDP,GTP (module M00050, complete in this genome)]
(1) IMP => Xanthosine 5'-phosphate. IMP + NAD+ + H2O <=> Xanthosine 5'-phosphate + NADH + H+ (R01130, EC 1.1.1.205). Catalysed by IMP dehydrogenase: guaB (CFN77_00070).
(2) Xanthosine 5'-phosphate => GMP. ATP + Xanthosine 5'-phosphate + Ammonia <=> AMP + Diphosphate + GMP (R01230, EC 6.3.5.2). Catalysed by GMP synthase (glutamine-hydrolysing): CFN77_03170. Alternatively: ATP + Xanthosine 5'-phosphate + L-Glutamine + H2O <=> AMP + Diphosphate + GMP + L-Glutamate (R01231, EC 6.3.5.2). Catalysed by GMP synthase (glutamine-hydrolysing): CFN77_03170.
(3) GMP <=> GDP. ATP + GMP <=> ADP + GDP (R00332, EC 2.7.4.8). Catalysed by guanylate kinase: CFN77_08020.
(4) GDP <=> GTP. ATP + GDP <=> ADP + GTP (R00330, EC 2.7.4.6). Catalysed by nucleoside-diphosphate kinase: CFN77_10755.

[Adenine ribonucleotide biosynthesis, IMP => ADP,ATP (module M00049, complete in this genome)]
(1) IMP => N6-(1,2-Dicarboxyethyl)-AMP. GTP + IMP + L-Aspartate <=> GDP + Orthophosphate + N6-(1,2-Dicarboxyethyl)-AMP (R01135, EC 6.3.4.4). Catalysed by adenylosuccinate synthase: CFN77_19490.
(2) N6-(1,2-Dicarboxyethyl)-AMP => AMP. N6-(1,2-Dicarboxyethyl)-AMP <=> Fumarate + AMP (R01083, EC 4.3.2.2). Catalysed by adenylosuccinate lyase: purB.
(3) AMP <=> ADP. ATP + AMP <=> 2 ADP (R00127, EC 2.7.4.3). Catalysed by adenylate kinase: CFN77_00845.
(4) ADP <=> ATP. ATP + NDP <=> ADP + Nucleoside triphosphate (R00331, EC 2.7.4.6). Catalysed by nucleoside-diphosphate kinase: CFN77_10755.

[Deoxyribonucleotide biosynthesis, ADP/GDP/CDP/UDP => dATP/dGTP/dCTP/dUTP (module M00053, complete in this genome)]
(1) ADP => dADP. dADP + Thioredoxin disulfide + H2O <=> Thioredoxin + ADP (R02017, EC 1.17.4.1). Catalysed by ribonucleoside-diphosphate reductase alpha chain: nrdE (CFN77_08985); ribonucleoside-diphosphate reductase beta chain: nrdF (CFN77_08990).
(2) dADP <=> dATP. ATP + dADP <=> ADP + dATP (R01137, EC 2.7.4.6). Catalysed by nucleoside-diphosphate kinase: CFN77_10755.
(3) New starting compound: GDP => dGDP. dGDP + Thioredoxin disulfide + H2O <=> GDP + Thioredoxin (R02019, EC 1.17.4.1). Catalysed by ribonucleoside-diphosphate reductase alpha chain: nrdE; ribonucleoside-diphosphate reductase beta chain: nrdF.
(4) dGDP <=> dGTP. ATP + dGDP <=> ADP + dGTP (R01857, EC 2.7.4.6). Catalysed by nucleoside-diphosphate kinase: CFN77_10755.
(5) New starting compound: CDP => dCDP. dCDP + Thioredoxin disulfide + H2O <=> Thioredoxin + CDP (R02024, EC 1.17.4.1). Catalysed by ribonucleoside-diphosphate reductase alpha chain: nrdE; ribonucleoside-diphosphate reductase beta chain: nrdF.
(6) dCDP => dCTP. ATP + dCDP <=> ADP + dCTP (R02326, EC 2.7.4.6). Catalysed by nucleoside-diphosphate kinase: CFN77_10755.
(7) New starting compound: UDP => dUDP. dUDP + Thioredoxin disulfide + H2O <=> Thioredoxin + UDP (R02018, EC 1.17.4.1). Catalysed by ribonucleoside-diphosphate reductase alpha chain: nrdE; ribonucleoside-diphosphate reductase beta chain: nrdF.
(8) dUDP => dUTP. ATP + dUDP <=> ADP + dUTP (R02331, EC 2.7.4.6). Catalysed by nucleoside-diphosphate kinase: CFN77_10755.

[Adenine ribonucleotide degradation, AMP => Urate (module M00958, partly present)]
(1) AMP => IMP. Reaction R00181. No gene is listed for this step.
(2) IMP => Inosine. IMP + H2O <=> Inosine + Orthophosphate (R01126, EC 3.1.3.5). Catalysed by 2',3'-cyclic-nucleotide 2'-phosphodiesterase / 3'-nucleotidase / 5'-nucleotidase: CFN77_03850.
(3) From the substrate of step 1: AMP => Adenosine. AMP + H2O <=> Adenosine + Orthophosphate (R00183, EC 3.1.3.5). Catalysed by 2',3'-cyclic-nucleotide 2'-phosphodiesterase / 3'-nucleotidase / 5'-nucleotidase: CFN77_03850.
(4) Adenosine => Inosine. Adenosine + H2O <=> Inosine + Ammonia (R01560, EC 3.5.4.4). Catalysed by purine-nucleoside/S-methyl-5'-thioadenosine phosphorylase / adenosine deaminase: pgeF (CFN77_07860).
(5) Inosine <=> Hypoxanthine. Inosine + Orthophosphate <=> Hypoxanthine + alpha-D-Ribose 1-phosphate (R01863, EC 2.4.2.1). Catalysed by purine-nucleoside phosphorylase: CFN77_11155; purine-nucleoside phosphorylase: deoD (CFN77_10155); purine-nucleoside/S-methyl-5'-thioadenosine phosphorylase / adenosine deaminase: pgeF.
(6) Hypoxanthine => Xanthine. Reaction R01768 or R01769. No gene is listed for this step.
(7) Xanthine => Urate. Reaction R02103 or R02107. No gene is listed for this step.

[Guanine ribonucleotide degradation, GMP => Urate (module M00959, partly present)]
(1) GMP => Guanosine. GMP + H2O <=> Guanosine + Orthophosphate (R01227, EC 3.1.3.5). Catalysed by 2',3'-cyclic-nucleotide 2'-phosphodiesterase / 3'-nucleotidase / 5'-nucleotidase: CFN77_03850.
(2) Guanosine <=> Guanine. Guanosine + Orthophosphate <=> Guanine + alpha-D-Ribose 1-phosphate (R02147, EC 2.4.2.1). Catalysed by purine-nucleoside phosphorylase: CFN77_11155; purine-nucleoside phosphorylase: deoD; purine-nucleoside/S-methyl-5'-thioadenosine phosphorylase / adenosine deaminase: pgeF.
(3) Guanine => Xanthine. Guanine + H2O <=> Xanthine + Ammonia (R01676, EC 3.5.4.3). Catalysed by guanine deaminase: CFN77_06745.
(4) Xanthine => Urate. Reaction R02103 or R02107. No gene is listed for this step.

[Further reactions]
* D-Ribose 5-phosphate => 5-Phospho-alpha-D-ribose 1-diphosphate. ATP + D-Ribose 5-phosphate <=> AMP + 5-Phospho-alpha-D-ribose 1-diphosphate (R01049, EC 2.7.6.1). Catalysed by ribose-phosphate pyrophosphokinase: CFN77_00330.
* 1-(5'-Phosphoribosyl)-5-amino-4-imidazolecarboxamide <=> 5-Amino-4-imidazolecarboxyamide. 1-(5'-Phosphoribosyl)-5-amino-4-imidazolecarboxamide + Diphosphate <=> 5-Amino-4-imidazolecarboxyamide + 5-Phospho-alpha-D-ribose 1-diphosphate (R04378, EC 2.4.2.7). Catalysed by adenine phosphoribosyltransferase: CFN77_12820.
* Adenine => Hypoxanthine. Adenine + H2O <=> Hypoxanthine + Ammonia (R01244, EC 3.5.4.2). Catalysed by adenine deaminase: CFN77_03370, ade (CFN77_07390).
* Hypoxanthine => IMP. IMP + Diphosphate <=> Hypoxanthine + 5-Phospho-alpha-D-ribose 1-diphosphate (R01132, EC 2.4.2.8). Catalysed by hypoxanthine phosphoribosyltransferase: hpt (CFN77_00425).
* Adenine <=> Deoxyadenosine. Deoxyadenosine + Orthophosphate <=> Adenine + 2-Deoxy-D-ribose 1-phosphate (R02557, EC 2.4.2.1). Catalysed by purine-nucleoside phosphorylase: CFN77_11155; purine-nucleoside phosphorylase: deoD.
* Deoxyadenosine => dAMP. ATP + Deoxyadenosine <=> ADP + dAMP (R02089, EC 2.7.1.76). Catalysed by deoxyadenosine/deoxycytidine kinase: CFN77_00110.
* dAMP <=> dADP. ATP + dAMP <=> ADP + dADP (R01547, EC 2.7.4.3). Catalysed by adenylate kinase: CFN77_00845.
* dAMP <=> Deoxyadenosine. dAMP + H2O <=> Deoxyadenosine + Orthophosphate (R02088, EC 3.1.3.5). Catalysed by 2',3'-cyclic-nucleotide 2'-phosphodiesterase / 3'-nucleotidase / 5'-nucleotidase: CFN77_03850.
* Deoxyinosine <=> Hypoxanthine. Deoxyinosine + Orthophosphate <=> Hypoxanthine + 2-Deoxy-D-ribose 1-phosphate (R02748, EC 2.4.2.1). Catalysed by purine-nucleoside phosphorylase: CFN77_11155; purine-nucleoside phosphorylase: deoD.
* AMP <=> Adenine. AMP + Diphosphate <=> Adenine + 5-Phospho-alpha-D-ribose 1-diphosphate (R00190, EC 2.4.2.7). Catalysed by adenine phosphoribosyltransferase: CFN77_12820.
* Adenosine <=> Adenine. Adenosine + Orthophosphate <=> Adenine + alpha-D-Ribose 1-phosphate (R01561, EC 2.4.2.1). Catalysed by purine-nucleoside phosphorylase: CFN77_11155; purine-nucleoside phosphorylase: deoD; purine-nucleoside/S-methyl-5'-thioadenosine phosphorylase / adenosine deaminase: pgeF.
* Xanthine => Xanthosine 5'-phosphate. Xanthosine 5'-phosphate + Diphosphate <=> Xanthine + 5-Phospho-alpha-D-ribose 1-diphosphate (R02142, EC 2.4.2.22, 2.4.2.8). Catalysed by hypoxanthine phosphoribosyltransferase: hpt; xanthine phosphoribosyltransferase: xpt (CFN77_10450).
* Xanthosine 5'-phosphate => Xanthosine. Xanthosine 5'-phosphate + H2O <=> Xanthosine + Orthophosphate (R02719, EC 3.1.3.5). Catalysed by 2',3'-cyclic-nucleotide 2'-phosphodiesterase / 3'-nucleotidase / 5'-nucleotidase: CFN77_03850.
* Xanthosine <=> Xanthine. Xanthosine + Orthophosphate <=> Xanthine + alpha-D-Ribose 1-phosphate (R02297, EC 2.4.2.1). Catalysed by purine-nucleoside phosphorylase: CFN77_11155; purine-nucleoside phosphorylase: deoD.
* (S)-Ureidoglycine => Glycine + Oxalureate. (S)-Ureidoglycine + Glyoxylate <=> Glycine + Oxalureate (R10908, EC 2.6.1.112). Catalysed by (S)-ureidoglycine---glyoxylate transaminase: CFN77_15615.
* P1,P4-Bis(5'-adenosyl)tetraphosphate => ADP. P1,P4-Bis(5'-adenosyl)tetraphosphate + H2O <=> 2 ADP (R00125, EC 3.6.1.41). Catalysed by bis(5'-nucleosyl)-tetraphosphatase (symmetrical): CFN77_12265.
* Guanine => GMP. GMP + Diphosphate <=> Guanine + 5-Phospho-alpha-D-ribose 1-diphosphate (R01229, EC 2.4.2.22, 2.4.2.8). Catalysed by hypoxanthine phosphoribosyltransferase: hpt; xanthine phosphoribosyltransferase: xpt.
* dGTP => dGMP. dGTP + H2O <=> dGMP + Diphosphate (R01855, EC 3.6.1.-). Catalysed by XTP/dITP diphosphohydrolase: CFN77_13400.
* dGMP <=> Deoxyguanosine. dGMP + H2O <=> Deoxyguanosine + Orthophosphate (R01968, EC 3.1.3.5). Catalysed by 2',3'-cyclic-nucleotide 2'-phosphodiesterase / 3'-nucleotidase / 5'-nucleotidase: CFN77_03850.
* Deoxyguanosine <=> dGMP. ATP + Deoxyguanosine <=> ADP + dGMP (R01967, EC 2.7.1.113). Catalysed by deoxyguanosine kinase: CFN77_00115.
* dGMP <=> dGDP. ATP + dGMP <=> ADP + dGDP (R02090, EC 2.7.4.8). Catalysed by guanylate kinase: CFN77_08020.
* N6-Succino-2-amino-2'-deoxyadenylate => dZMP. N6-Succino-2-amino-2'-deoxyadenylate <=> dZMP + Fumarate (R12851, EC 4.3.2.2). Catalysed by adenylosuccinate lyase: purB.
* dZMP => dZDP. dZMP + ATP <=> dZDP + ADP (R12852, EC 2.7.4.8). Catalysed by guanylate kinase: CFN77_08020.
* dZDP => dZTP. dZDP + ATP <=> dZTP + ADP (R12853, EC 2.7.4.6). Catalysed by nucleoside-diphosphate kinase: CFN77_10755.
* Deoxyguanosine <=> Guanine. Deoxyguanosine + Orthophosphate <=> Guanine + 2-Deoxy-D-ribose 1-phosphate (R01969, EC 2.4.2.1). Catalysed by purine-nucleoside phosphorylase: CFN77_11155; purine-nucleoside phosphorylase: deoD.
* GTP => Guanosine 3'-diphosphate 5'-triphosphate. ATP + GTP <=> AMP + Guanosine 3'-diphosphate 5'-triphosphate (R00429, EC 2.7.6.5). Catalysed by GTP diphosphokinase / guanosine-3',5'-bis(diphosphate) 3'-diphosphatase: CFN77_12815; GTP pyrophosphokinase: CFN77_05785, CFN77_18460.
* Guanosine 3',5'-bis(diphosphate) <=> GDP. Guanosine 3',5'-bis(diphosphate) + H2O <=> GDP + Diphosphate (R00336, EC 3.1.7.2). Catalysed by GTP diphosphokinase / guanosine-3',5'-bis(diphosphate) 3'-diphosphatase: CFN77_12815.
* IDP <=> ITP. ATP + IDP <=> ADP + ITP (R00722, EC 2.7.4.6). Catalysed by nucleoside-diphosphate kinase: CFN77_10755.
* ITP => IMP. ITP + H2O <=> IMP + Diphosphate (R00720, EC 3.6.1.66). Catalysed by XTP/dITP diphosphohydrolase: CFN77_13400.
* ADP-ribose => D-Ribose 5-phosphate. ADP-ribose + H2O <=> AMP + D-Ribose 5-phosphate (R01054, EC 3.6.1.13, 3.6.1.-). Catalysed by ADP-ribose diphosphatase: CFN77_11210.
* alpha-D-Ribose 1-phosphate <=> D-Ribose 5-phosphate (R01057, EC 5.4.2.2, 5.4.2.7). Catalysed by phosphoglucomutase: CFN77_04730; phosphopentomutase: deoB (CFN77_11160).
* XTP => Xanthosine 5'-phosphate. XTP + H2O <=> Xanthosine 5'-phosphate + Diphosphate (R02720, EC 3.6.1.66). Catalysed by XTP/dITP diphosphohydrolase: CFN77_13400.
* dIDP <=> dITP. ATP + dIDP <=> ADP + dITP (R03530, EC 2.7.4.6). Catalysed by nucleoside-diphosphate kinase: CFN77_10755.
* dITP => 2'-Deoxyinosine 5'-phosphate. dITP + H2O <=> 2'-Deoxyinosine 5'-phosphate + Diphosphate (R03531, EC 3.6.1.66). Catalysed by XTP/dITP diphosphohydrolase: CFN77_13400.
* 2',3'-Cyclic AMP => 3'-AMP. 2',3'-Cyclic AMP + H2O <=> 3'-AMP (R03537, EC 3.1.4.16). Catalysed by 2',3'-cyclic-nucleotide 2'-phosphodiesterase / 3'-nucleotidase / 5'-nucleotidase: CFN77_03850; 2',3'-cyclic-nucleotide 2'-phosphodiesterase: CFN77_08835.
* 3'-AMP => Adenosine. 3'-AMP + H2O <=> Adenosine + Orthophosphate (R01562, EC 3.1.3.6). Catalysed by 2',3'-cyclic-nucleotide 2'-phosphodiesterase / 3'-nucleotidase / 5'-nucleotidase: CFN77_03850.
* 2',3'-Cyclic GMP => Guanosine 3'-phosphate. 2',3'-Cyclic GMP + H2O <=> Guanosine 3'-phosphate (R05135, EC 3.1.4.16). Catalysed by 2',3'-cyclic-nucleotide 2'-phosphodiesterase / 3'-nucleotidase / 5'-nucleotidase: CFN77_03850; 2',3'-cyclic-nucleotide 2'-phosphodiesterase: CFN77_08835.
* Guanosine 3'-phosphate => Guanosine. Guanosine 3'-phosphate + H2O <=> Guanosine + Orthophosphate (R02148, EC 3.1.3.6). Catalysed by 2',3'-cyclic-nucleotide 2'-phosphodiesterase / 3'-nucleotidase / 5'-nucleotidase: CFN77_03850.
* Sulfate => Adenylyl sulfate. ATP + Sulfate <=> Diphosphate + Adenylyl sulfate (R00529, EC 2.7.7.4). Catalysed by sulfate adenylyltransferase: sat (CFN77_07975).
* Adenylyl sulfate => 3'-Phosphoadenylyl sulfate. ATP + Adenylyl sulfate <=> ADP + 3'-Phosphoadenylyl sulfate (R00509, EC 2.7.1.25). Catalysed by adenylylsulfate kinase: cysC (CFN77_07980).

[Modules complete in this genome]
* De novo purine biosynthesis, PRPP + glutamine => IMP (M00048)
* Adenine ribonucleotide biosynthesis, IMP => ADP,ATP (M00049)
* Guanine ribonucleotide biosynthesis, IMP => GDP,GTP (M00050)
* Deoxyribonucleotide biosynthesis, ADP/GDP/CDP/UDP => dATP/dGTP/dCTP/dUTP (M00053)
* PRPP biosynthesis, ribose-5P => PRPP (M00005)
